A KEGG organism pathway
Organism: Methylobacterium mesophilicum (Prokaryotes > Bacteria > Alphaproteobacteria > Methylobacterium)
Genes are placed on KEGG's reference pathway by orthology. The organism may not use every step.
Only part of this genome's gene assignments is listed here.

Genes:
* xth (MMSR116_00200): exodeoxyribonuclease III [K01142; EC 3.1.11.2]
* xth (MMSR116_20930): exodeoxyribonuclease III [K01142; EC 3.1.11.2]
* MMSR116_24470: DNA-3-methyladenine glycosylase I [K01246; EC 3.2.2.20]
* MMSR116_17300: DNA-3-methyladenine glycosylase 2 family protein [K01247; EC 3.2.2.21]
* MMSR116_24130: DNA-3-methyladenine glycosylase 2 family protein [K01247; EC 3.2.2.21]
* ligA (MMSR116_10690): NAD-dependent DNA ligase LigA [K01972; EC 6.5.1.2]
* polA (MMSR116_30585): DNA polymerase I [K02335; EC 2.7.7.7]
* mutY (MMSR116_19520): A/G-specific adenine glycosylase [K03575; EC 3.2.2.31]
* MMSR116_19605: uracil-DNA glycosylase [K03648; EC 3.2.2.27]
* MMSR116_18920: DNA-3-methyladenine glycosylase [K03652; EC 3.2.2.21]
* MMSR116_09750: DHH family phosphoesterase [K07462; EC 3.1.-.-]
* recJ (MMSR116_13730): single-stranded-DNA-specific exonuclease RecJ [K07462; EC 3.1.-.-]
* mutM (MMSR116_21055): bifunctional DNA-formamidopyrimidine glycosylase/DNA-(apurinic or apyrimidinic site) lyase [K10563; EC 3.2.2.23, 4.2.99.18]
* MMSR116_21505: endonuclease III [K10773; EC 3.2.2.-, 4.2.99.18]
* MMSR116_29995: Fe-S cluster assembly protein HesB [K10773; EC 3.2.2.-, 4.2.99.18]
* nth (MMSR116_30840): endonuclease III [K10773; EC 3.2.2.-, 4.2.99.18]
* MMSR116_03840: uracil-DNA glycosylase [K21929; EC 3.2.2.27]
* MMSR116_30570: UdgX family uracil-DNA binding protein [K21929; EC 3.2.2.27]

The pathway described above: Base excision repair - Methylobacterium mesophilicum
KEGG pathway mmes03410
Class: Genetic Information Processing > Replication and repair

Base excision repair (BER) is the predominant DNA damage repair pathway for the processing of small base lesions, derived from oxidation and alkylation damages. BER is normally defined as DNA repair initiated by lesion-specific DNA glycosylases and completed by either of the two sub-pathways: short-patch BER where only one nucleotide is replaced and long-patch BER where 2-13 nucleotides are replaced. Each sub-pathway of BER relies on the formation of protein complexes that assemble at the site of the DNA lesion and facilitate repair in a coordinated fashion. This process of complex formation appears to provide an increase in specificity and efficiency to the BER pathway, thereby facilitating the maintenance of genome integrity by preventing the accumulation of highly toxic repair intermediates.
